Two-component system - Flagellimonas marinaquae
KEGG pathway maqi02020
Organism: Flagellimonas marinaquae (Prokaryotes > Bacteria > Bacteroidota > Flagellimonas)
Projected from a reference pathway through KEGG orthologs, so not all of it need apply to this organism.
Class: Environmental Information Processing > Signal transduction

## Interactions and regulation (reference wiring, genes placed by orthology)
Orthophosphate is linked to LDL77_06900 [phoR]/LDL77_17220 [phoR]/LDL77_19700 [phoR] (relation type not given).
LDL77_06900 [phoR]/LDL77_17220 [phoR]/LDL77_19700 [phoR] activates LDL77_06905 [phoB1]/LDL77_10360 [phoB1] by phosphorylation.
LDL77_06905 [phoB1]/LDL77_10360 [phoB1] induces expression of LDL77_13800 [ALP]/LDL77_13805 [ALP] and LDL77_02970 [phoD].

## Genes
LDL77_06900: sensor histidine kinase [K07636; EC 2.7.13.3]
LDL77_17220: HAMP domain-containing histidine kinase [K07636; EC 2.7.13.3]
LDL77_19700: HAMP domain-containing histidine kinase [K07636; EC 2.7.13.3]
LDL77_06905: response regulator transcription factor [K07658]
LDL77_10360: response regulator transcription factor [K07658]
LDL77_13800: alkaline phosphatase [K01077; EC 3.1.3.1]
LDL77_13805: alkaline phosphatase [K01077; EC 3.1.3.1]
LDL77_02970: alkaline phosphatase family protein [K01113; EC 3.1.3.1]
LDL77_00040: trypsin-like peptidase domain-containing protein [K04771; EC 3.4.21.107]
LDL77_14225: trypsin-like peptidase domain-containing protein [K04771; EC 3.4.21.107]
LDL77_01230: efflux RND transporter periplasmic adaptor subunit [K07798]
LDL77_01555: efflux RND transporter periplasmic adaptor subunit [K07798]
LDL77_06185: efflux RND transporter periplasmic adaptor subunit [K07798]
LDL77_01565: efflux RND transporter permease subunit [K07787]
LDL77_06215: efflux RND transporter permease subunit [K07787]
LDL77_03360: COX15/CtaA family protein [K02259; EC 1.17.99.9]
dnaA (LDL77_00005): chromosomal replication initiator protein DnaA [K02313]
LDL77_16900: M15 family metallopeptidase [K08641; EC 3.4.13.22]
LDL77_01335: P-II family nitrogen regulator [K04751]
LDL77_03790: P-II family nitrogen regulator [K04751]
LDL77_03905: glutamine synthetase III [K01915; EC 6.3.1.2]
LDL77_03910: glutamine synthetase beta-grasp domain-containing protein [K01915; EC 6.3.1.2]
LDL77_07165: sigma-54 dependent transcriptional regulator [K07713]
LDL77_15385: acetyl-CoA C-acyltransferase [K00626; EC 2.3.1.9]
rpoN (LDL77_11605): RNA polymerase factor sigma-54 [K03092]
ccoN (LDL77_11420): cytochrome-c oxidase, cbb3-type subunit I [K15862; EC 7.1.1.9]
LDL77_11425: CcoQ/FixQ family Cbb3-type cytochrome c oxidase assembly chaperone [K00407]
LDL77_11430: c-type cytochrome [K00406]
LDL77_04680: TolC family protein [K12340]
LDL77_06075: TolC family protein [K12340]
LDL77_12000: TolC family protein [K12340]
LDL77_08250: TolC family protein [K12340]
LDL77_14750: TolC family protein [K12340]
LDL77_17205: polysaccharide export protein [K01991]
LDL77_00010: low molecular weight phosphotyrosine protein phosphatase [K25307; EC 3.1.3.48]
LDL77_16310: RNA polymerase sigma-70 factor [K23514]
LDL77_01380: sigma-70 family RNA polymerase sigma factor [K23514]
LDL77_04635: RNA polymerase sigma-70 factor [K23514]
LDL77_13780: RNA polymerase sigma-70 factor [K23514]
LDL77_01490: RNA polymerase sigma-70 factor [K23514]
LDL77_16085: RNA polymerase sigma-70 factor [K23514]
LDL77_04630: FecR domain-containing protein [K07165]
LDL77_04905: FecR family protein [K07165]
LDL77_13950: DUF4974 domain-containing protein [K07165]
